Corynebacterium-Pseudopelargi (paromita98/RECONSTRUCTION-OF-GENOME-SCALE-METABOLIC-MODEL): 3-chlorocatechol degradation I (ortho)
Organism: Corynebacterium pseudopelargi
3 reactions and 5 genes.

reaction | equation | compartment | EC | gene rule | PMID
rxn02141_c0: 3-oxoadipate:NAD+ oxidoreductase | H+ + NADH + Maleylacetate → NAD + 3-Oxoadipate | cytosol | 1.3.1.32 | NZ_CP033898_1_149872_148388 or NZ_CP033898_1_1668525_1667101 or NZ_CP033898_1_1733882_1732407 or NZ_CP033898_1_1740717_1742171 or NZ_CP033898_1_743720_742254 | -
rxn02142_c0: 3-oxoadipate:NADP+ oxidoreductase | H+ + NADPH + Maleylacetate → NADP + 3-Oxoadipate | cytosol | 1.3.1.32 | NZ_CP033898_1_149872_148388 or NZ_CP033898_1_1668525_1667101 or NZ_CP033898_1_1733882_1732407 or NZ_CP033898_1_1740717_1742171 or NZ_CP033898_1_743720_742254 | -
rxn16086_c0: maleylacetate reductase | H+ + NADH + 5-Methylmaleylacetate → NAD + 2-Methyl-3-oxoadipate | cytosol | 1.3.1.32 | NZ_CP033898_1_149872_148388 or NZ_CP033898_1_1668525_1667101 or NZ_CP033898_1_1733882_1732407 or NZ_CP033898_1_1740717_1742171 or NZ_CP033898_1_743720_742254 | -

Genes: NZ_CP033898_1_149872_148388, NZ_CP033898_1_1668525_1667101, NZ_CP033898_1_1733882_1732407, NZ_CP033898_1_1740717_1742171, NZ_CP033898_1_743720_742254